Peptidyl-diphthamide biosynthesis in Golovinomyces cichoracearum

Class: Protein modification. Proteins placed by automatic annotation (unreviewed entries).

Member: 2-(3-amino-3-carboxypropyl)histidine synthase (EC 2.5.1.108). Genes: GcM3_097011 (A0A420IDF4)
  L-histidyl-[translation elongation factor 2] + S-adenosyl-L-methionine = 2-[(3S)-amino-3-carboxypropyl]-L-histidyl-[translation elongation factor 2] + S-methyl-5'-thioadenosine + H(+) [RHEA:36783]
Member: diphthine methyl ester synthase (EC 2.1.1.314). Genes: GcM3_145017 (A0A420HZ09)
  2-[(3S)-amino-3-carboxypropyl]-L-histidyl-[translation elongation factor 2] + 4 S-adenosyl-L-methionine = diphthine methyl ester-[translation elongation factor 2] + 4 S-adenosyl-L-homocysteine + 3 H(+) [RHEA:42652]
Other members. Genes: GcM3_063009 (A0A420IVP2), GcM3_009027 (A0A420JA93), GcM3_009042 (A0A420JAB5)
